Tyrosine metabolism - Sorex fumeus (smoky shrew)
KEGG pathway sfum00350
Organism: Sorex fumeus (smoky shrew) (Eukaryotes > Animals > Mammals > Eulipotyphla)
Derived from the reference map by orthology, which does not show that the pathway is active here.
Class: Metabolism > Amino acid metabolism

Tyrosine degradation, tyrosine => homogentisate (module M00044, complete in this genome):
1. L-Tyrosine => 3-(4-Hydroxyphenyl)pyruvate. L-Tyrosine + 2-Oxoglutarate <=> 3-(4-Hydroxyphenyl)pyruvate + L-Glutamate (R00734, EC 2.6.1.1, 2.6.1.5). Catalysed by tyrosine aminotransferase: TAT (130043839); aspartate aminotransferase, cytoplasmic: GOT1L1 (130026008), GOT1 (130029856); aspartate aminotransferase, mitochondrial: GOT2 (130043759). Alternatively: L-Tyrosine + H2O + Oxygen <=> 3-(4-Hydroxyphenyl)pyruvate + Ammonia + Hydrogen peroxide (R00729, EC 1.4.3.2). Catalysed by L-amino-acid oxidase: IL4I1 (130043310).
2. 3-(4-Hydroxyphenyl)pyruvate => Homogentisate. 3-(4-Hydroxyphenyl)pyruvate + Oxygen <=> Homogentisate + CO2 (R02521, EC 1.13.11.27). Catalysed by 4-hydroxyphenylpyruvate dioxygenase: HPD (130016503).
3. Homogentisate => 4-Maleylacetoacetate. Homogentisate + Oxygen <=> 4-Maleylacetoacetate (R02519, EC 1.13.11.5). Catalysed by homogentisate 1,2-dioxygenase: HGD (130018508).
4. 4-Maleylacetoacetate <=> 4-Fumarylacetoacetate (R03181, EC 5.2.1.2). Catalysed by maleylacetoacetate isomerase: GSTZ1 (130041332).
5. 4-Fumarylacetoacetate => Acetoacetate + Fumarate. Acetoacetate + Fumarate <=> 4-Fumarylacetoacetate + H2O (R01364, EC 3.7.1.2). Catalysed by fumarylacetoacetase: FAH (130023814).

Catecholamine biosynthesis, tyrosine => dopamine => noradrenaline => adrenaline (module M00042, complete in this genome):
1. L-Tyrosine => 3,4-Dihydroxy-L-phenylalanine. L-Tyrosine + Oxygen <=> 3,4-Dihydroxy-L-phenylalanine + H2O (R00731, EC 1.14.18.1). Catalysed by tyrosinase: TYR (130024050). Alternatively: Tetrahydrobiopterin + L-Tyrosine + Oxygen <=> 3,4-Dihydroxy-L-phenylalanine + Dihydrobiopterin + H2O (R01815, EC 1.14.16.2). Catalysed by tyrosine 3-monooxygenase: TH (130039856).
2. 3,4-Dihydroxy-L-phenylalanine => Dopamine. 3,4-Dihydroxy-L-phenylalanine <=> Dopamine + CO2 (R02080, EC 4.1.1.28). Catalysed by aromatic-L-amino-acid/L-tryptophan decarboxylase: DDC (130045226).
3. Dopamine => L-Noradrenaline. Dopamine + 2 Ascorbate + Oxygen <=> L-Noradrenaline + 2 Monodehydroascorbate + H2O (R02535, EC 1.14.17.1). Catalysed by dopamine beta-monooxygenase: DBH (130040674).
4. L-Noradrenaline => L-Adrenaline. S-Adenosyl-L-methionine + L-Noradrenaline <=> S-Adenosyl-L-homocysteine + L-Adrenaline (R02533, EC 2.1.1.28). Catalysed by phenylethanolamine N-methyltransferase: PNMT (130035989).

Thyroid hormone biosynthesis, tyrosine => triiodothyronine/thyroxine (module M00043, complete in this genome):
1. L-Tyrosine => 3-Iodo-L-tyrosine. Hydroiodic acid + 3-Iodo-L-tyrosine <=> Iodine + L-Tyrosine (R03539, EC 1.11.1.8). Catalysed by thyroid peroxidase: TPO (130034800).
2. 3-Iodo-L-tyrosine => 3,5-Diiodo-L-tyrosine. Hydroiodic acid + 3,5-Diiodo-L-tyrosine <=> 3-Iodo-L-tyrosine + Iodine (R03973, EC 1.11.1.8). Catalysed by thyroid peroxidase: TPO.
3. 3,5-Diiodo-L-tyrosine => Triiodothyronine. 3-Iodo-L-tyrosine + 3,5-Diiodo-L-tyrosine + Hydrogen peroxide <=> Triiodothyronine + Dehydroalanine + 2 H2O (R03953, EC 1.11.1.8). Catalysed by thyroid peroxidase: TPO.
4. From the product of step 2: 3,5-Diiodo-L-tyrosine => Thyroxine. 2 3,5-Diiodo-L-tyrosine + Hydrogen peroxide <=> Thyroxine + Dehydroalanine + 2 H2O (R03208, EC 1.11.1.8). Catalysed by thyroid peroxidase: TPO.

Further reactions:
* 3,4-Dihydroxyphenylacetaldehyde => 3,4-Dihydroxyphenylacetate. 3,4-Dihydroxyphenylacetaldehyde + NAD+ + H2O <=> 3,4-Dihydroxyphenylacetate + NADH + H+ (R03300, EC 1.2.1.5). Catalysed by aldehyde dehydrogenase (NAD(P)+): 130039709, ALDH3B1 (130039830), ALDH3A1 (130044225).
* 3,4-Dihydroxyphenylacetate => Homovanillate. S-Adenosyl-L-methionine + 3,4-Dihydroxyphenylacetate <=> S-Adenosyl-L-homocysteine + Homovanillate (R03304, EC 2.1.1.6). Catalysed by catechol O-methyltransferase: 130025092, COMT (130029458).
* 3,4-Dihydroxyphenylacetaldehyde => 3,4-Dihydroxyphenylacetate. 3,4-Dihydroxyphenylacetaldehyde + NADP+ + H2O <=> 3,4-Dihydroxyphenylacetate + NADPH + H+ (R03302, EC 1.2.1.5). Catalysed by aldehyde dehydrogenase (NAD(P)+): 130039709, ALDH3B1, ALDH3A1.
* L-Dopachrome <=> 5,6-Dihydroxyindole-2-carboxylate (R03673, EC 5.3.3.12). Catalysed by dopachrome tautomerase: DCT (130019348).
* 5,6-Dihydroxyindole-2-carboxylate => 5,6-Indolequinone-2-carboxylic acid. 2 5,6-Dihydroxyindole-2-carboxylate + Oxygen <=> 2 5,6-Indolequinone-2-carboxylic acid + 2 H2O (R08965, EC 1.14.18.-). Catalysed by tyrosinase-related protein 1: TYRP1 (130026470).
* 5,6-Dihydroxyindole => Indole-5,6-quinone. 2 5,6-Dihydroxyindole + Oxygen <=> 2 Indole-5,6-quinone + 2 H2O (R04884, EC 1.14.18.1). Catalysed by tyrosinase: TYR.
* L-Tyrosine => Tyramine. L-Tyrosine <=> Tyramine + CO2 (R00736, EC 4.1.1.28). Catalysed by aromatic-L-amino-acid/L-tryptophan decarboxylase: DDC.
* Tyramine => 4-Hydroxyphenylacetaldehyde. Tyramine + H2O + Oxygen <=> 4-Hydroxyphenylacetaldehyde + Ammonia + Hydrogen peroxide (R02382, EC 1.4.3.21, 1.4.3.4). Catalysed by monoamine oxidase: MAOB (130039305), 130039340; primary-amine oxidase: AOC2 (130035446), AOC3 (130035726).
* 4-Hydroxyphenylacetaldehyde <=> 4-Hydroxyphenylacetate. 4-Hydroxyphenylacetaldehyde + NAD+ + H2O <=> 4-Hydroxyphenylacetate + NADH + H+ (R02695, EC 1.2.1.5). Catalysed by aldehyde dehydrogenase (NAD(P)+): 130039709, ALDH3B1, ALDH3A1.
* 3-Fumarylpyruvate => Pyruvate + Fumarate. 3-Fumarylpyruvate + H2O <=> Fumarate + Pyruvate (R01085, EC 3.7.1.5). Catalysed by acylpyruvate hydrolase: FAHD1 (130042980).
* Gentisate aldehyde => 2,5-Dihydroxybenzoate. 2,5-Dihydroxybenzoate + Hydrogen peroxide <=> Gentisate aldehyde + Oxygen + H2O (R02657, EC 1.2.3.1). Catalysed by aldehyde oxidase: 130021015, 130021016, AOX1 (130021027).
* 4-Hydroxyphenylacetaldehyde <=> 4-Hydroxyphenylacetate. 4-Hydroxyphenylacetaldehyde + NADP+ + H2O <=> 4-Hydroxyphenylacetate + NADPH + H+ (R02697, EC 1.2.1.5). Catalysed by aldehyde dehydrogenase (NAD(P)+): 130039709, ALDH3B1, ALDH3A1.
* L-Tyrosine => Dopaquinone. 3,4-Dihydroxy-L-phenylalanine + L-Tyrosine + Oxygen <=> Dopaquinone + 3,4-Dihydroxy-L-phenylalanine + H2O (R02078, EC 1.14.18.1). Catalysed by tyrosinase: TYR.
* 3-(4-Hydroxyphenyl)pyruvate <=> 2-Hydroxy-3-(4-hydroxyphenyl)propenoate (R03342, EC 5.3.2.1). Catalysed by phenylpyruvate tautomerase: MIF (130029740), 130035152.
* Dopamine => 3,4-Dihydroxyphenylacetaldehyde. Dopamine + H2O + Oxygen <=> 3,4-Dihydroxyphenylacetaldehyde + Ammonia + Hydrogen peroxide (R04300, EC 1.4.3.21, 1.4.3.4). Catalysed by monoamine oxidase: MAOB, 130039340; primary-amine oxidase: AOC2, AOC3.
* Dopamine => 3-Methoxytyramine. S-Adenosyl-L-methionine + Dopamine <=> S-Adenosyl-L-homocysteine + 3-Methoxytyramine (R04301, EC 2.1.1.6). Catalysed by catechol O-methyltransferase: 130025092, COMT.
* 3-Methoxytyramine => 3-Methoxy-4-hydroxyphenylacetaldehyde. 3-Methoxytyramine + H2O + Oxygen <=> 3-Methoxy-4-hydroxyphenylacetaldehyde + Hydrogen peroxide + Ammonia (R04890, EC 1.4.3.4). Catalysed by monoamine oxidase: MAOB, 130039340.
* 3-Methoxy-4-hydroxyphenylacetaldehyde => Homovanillate. 3-Methoxy-4-hydroxyphenylacetaldehyde + NAD+ + H2O <=> Homovanillate + NADH + H+ (R04888, EC 1.2.1.5). Catalysed by aldehyde dehydrogenase (NAD(P)+): 130039709, ALDH3B1, ALDH3A1.
* 3-Methoxy-4-hydroxyphenylacetaldehyde => Homovanillate. 3-Methoxy-4-hydroxyphenylacetaldehyde + NADP+ + H2O <=> Homovanillate + NADPH + H+ (R04889, EC 1.2.1.5). Catalysed by aldehyde dehydrogenase (NAD(P)+): 130039709, ALDH3B1, ALDH3A1.
* L-Noradrenaline => 3,4-Dihydroxymandelaldehyde. L-Noradrenaline + H2O + Oxygen <=> 3,4-Dihydroxymandelaldehyde + Ammonia + Hydrogen peroxide (R02532, EC 1.4.3.4). Catalysed by monoamine oxidase: MAOB, 130039340.
* 3,4-Dihydroxymandelaldehyde <=> 3,4-Dihydroxymandelate. 3,4-Dihydroxymandelaldehyde + NAD+ + H2O <=> 3,4-Dihydroxymandelate + NADH + H+ (R04882, EC 1.2.1.5). Catalysed by aldehyde dehydrogenase (NAD(P)+): 130039709, ALDH3B1, ALDH3A1.
* 3,4-Dihydroxymandelate <=> 3-Methoxy-4-hydroxymandelate. S-Adenosyl-L-methionine + 3,4-Dihydroxymandelate <=> S-Adenosyl-L-homocysteine + 3-Methoxy-4-hydroxymandelate (R04887, EC 2.1.1.6). Catalysed by catechol O-methyltransferase: 130025092, COMT.
* 3,4-Dihydroxymandelaldehyde <=> 3,4-Dihydroxymandelate. 3,4-Dihydroxymandelaldehyde + NADP+ + H2O <=> 3,4-Dihydroxymandelate + NADPH + H+ (R04883, EC 1.2.1.5). Catalysed by aldehyde dehydrogenase (NAD(P)+): 130039709, ALDH3B1, ALDH3A1.
* L-Noradrenaline => L-Normetanephrine. S-Adenosyl-L-methionine + L-Noradrenaline <=> S-Adenosyl-L-homocysteine + L-Normetanephrine (R02534, EC 2.1.1.6). Catalysed by catechol O-methyltransferase: 130025092, COMT.
* L-Normetanephrine => 3-Methoxy-4-hydroxyphenylglycolaldehyde. L-Normetanephrine + H2O + Oxygen <=> 3-Methoxy-4-hydroxyphenylglycolaldehyde + Ammonia + Hydrogen peroxide (R04893, EC 1.4.3.4). Catalysed by monoamine oxidase: MAOB, 130039340.
* 3-Methoxy-4-hydroxyphenylglycolaldehyde => 3-Methoxy-4-hydroxymandelate. 3-Methoxy-4-hydroxyphenylglycolaldehyde + NAD+ + H2O <=> 3-Methoxy-4-hydroxymandelate + NADH + H+ (R04891, EC 1.2.1.5). Catalysed by aldehyde dehydrogenase (NAD(P)+): 130039709, ALDH3B1, ALDH3A1.
* 3-Methoxy-4-hydroxyphenylglycolaldehyde => 3-Methoxy-4-hydroxymandelate. 3-Methoxy-4-hydroxyphenylglycolaldehyde + NADP+ + H2O <=> 3-Methoxy-4-hydroxymandelate + NADPH + H+ (R04892, EC 1.2.1.5). Catalysed by aldehyde dehydrogenase (NAD(P)+): 130039709, ALDH3B1, ALDH3A1.
* L-Adrenaline => 3,4-Dihydroxymandelaldehyde. L-Adrenaline + H2O + Oxygen <=> 3,4-Dihydroxymandelaldehyde + Methylamine + Hydrogen peroxide (R02919, EC 1.4.3.4). Catalysed by monoamine oxidase: MAOB, 130039340.
* L-Adrenaline => L-Metanephrine. S-Adenosyl-L-methionine + L-Adrenaline <=> S-Adenosyl-L-homocysteine + L-Metanephrine (R02920, EC 2.1.1.6). Catalysed by catechol O-methyltransferase: 130025092, COMT.
* L-Metanephrine => 3-Methoxy-4-hydroxyphenylglycolaldehyde. L-Metanephrine + H2O + Oxygen <=> 3-Methoxy-4-hydroxyphenylglycolaldehyde + Hydrogen peroxide + Methylamine (R04894, EC 1.4.3.4). Catalysed by monoamine oxidase: MAOB, 130039340.
* 3,4-Dihydroxyphenylethyleneglycol <=> 3,4-Dihydroxymandelaldehyde. 3,4-Dihydroxyphenylethyleneglycol + NAD+ <=> 3,4-Dihydroxymandelaldehyde + NADH + H+ (R04880, EC 1.1.1.1). Catalysed by S-(hydroxymethyl)glutathione dehydrogenase / alcohol dehydrogenase: 130023803, 130026631; alcohol dehydrogenase 1/7: 130023755, 130023757, 130023758, ADH7 (130023759), 130023760.
* 3,4-Dihydroxyphenylethyleneglycol => 3-Methoxy-4-hydroxyphenylethyleneglycol. S-Adenosyl-L-methionine + 3,4-Dihydroxyphenylethyleneglycol <=> S-Adenosyl-L-homocysteine + 3-Methoxy-4-hydroxyphenylethyleneglycol (R04881, EC 2.1.1.6). Catalysed by catechol O-methyltransferase: 130025092, COMT.

Modules complete in this genome:
* Thyroid hormone biosynthesis, tyrosine => triiodothyronine/thyroxine (M00043)
* Catecholamine biosynthesis, tyrosine => dopamine => noradrenaline => adrenaline (M00042)
* Tyrosine degradation, tyrosine => homogentisate (M00044)
